Ergothioneine biosynthesis in Streptomyces botrytidirepellens

Class: Amino-acid biosynthesis. Proteins placed by automatic annotation (unreviewed entries).

Member: glutamate--cysteine ligase (EC 6.3.2.2). Genes: egtA (EEJ42_47450, A0A3M8SFR8)
  L-cysteine + L-glutamate + ATP = gamma-L-glutamyl-L-cysteine + ADP + phosphate + H(+) [RHEA:13285]
Member: L-histidine N(alpha)-methyltransferase (EC 2.1.1.44). Genes: egtD (EEJ42_47435, A0A3M8SFH9)
  L-histidine + 3 S-adenosyl-L-methionine = hercynine + 3 S-adenosyl-L-homocysteine + 3 H(+) [RHEA:38471]
Member: gamma-glutamyl hercynylcysteine S-oxide synthase (EC 1.14.99.50). Genes: egtB (EEJ42_47445, A0A3M8SMM7)
  gamma-L-glutamyl-L-cysteine + hercynine + O2 = gamma-L-glutamyl-hercynylcysteine S-oxide + H2O [RHEA:42672]
Member: gamma-glutamyl hercynylcysteine S-oxide hydrolase (EC 3.5.1.118). Genes: egtC (EEJ42_47440, A0A3M8SG06)
  gamma-L-glutamyl-hercynylcysteine S-oxide + H2O = S-(hercyn-2-yl)-L-cysteine S-oxide + L-glutamate [RHEA:42684]
